TCA cycle in Polaribacter MED152

Genome GCF_000152945.2 (Bacteroidota); 11 of 16 orthologous groups present.

- GltA, Citrate synthase (COG0372; EC 2.3.3.16): MED152_RS12445 (WP_015482249.1, 428 aa)
  oxaloacetate + acetyl-CoA + H2O = citrate + CoA + H(+)
- AcnA, Aconitase A (COG1048; EC 4.2.1.3): MED152_RS01630 (WP_015480104.1, 755 aa)
  citrate = D-threo-isocitrate
- IcdM, Isocitrate dehydrogenase (COG2838; EC 1.1.1.42): MED152_RS04290 (WP_015480636.1, 736 aa)
  D-threo-isocitrate + NADP(+) = 2-oxoglutarate + CO2 + NADPH
- LeuB, Isocitrate dehydrogenase (COG0473; EC 1.1.1.42): MED152_RS03645 (WP_015480506.1, 351 aa), MED152_RS10115 (WP_015481782.1, 373 aa)
  D-threo-isocitrate + NADP(+) = 2-oxoglutarate + CO2 + NADPH
- SucA, 2-oxoglutarate dehydrogenase complex, dehydrogenase (E1) component (COG0567; EC 1.2.4.2): MED152_RS07905 (WP_015481340.1, 909 aa)
  N(6)-[(R)-lipoyl]-L-lysyl-[protein] + 2-oxoglutarate + H(+) = N(6)-[(R)-S(8)-succinyldihydrolipoyl]-L-lysyl-[protein] + CO2
- SucD, Succinyl-CoA synthetase, alpha subunit (COG0074; EC 6.2.1.5): MED152_RS02215 (WP_015480220.1, 290 aa)
  succinate + ATP + CoA = succinyl-CoA + ADP + phosphate
- SucC, Succinyl-CoA synthetase, beta subunit (COG0045; EC 6.2.1.5): MED152_RS03440 (WP_015480465.1, 398 aa)
  succinate + ATP + CoA = succinyl-CoA + ADP + phosphate
- SdhA, Succinate dehydrogenase, flavoprotein subunit (COG1053; EC 1.3.5.1): MED152_RS08075 (WP_015481373.1, 665 aa)
  a quinone + succinate = fumarate + a quinol
- SdhB/FrdB, Succinate dehydrogenase, Fe-S protein subunit (COG0479; EC 1.3.5.1): MED152_RS08080 (WP_015481374.1, 246 aa)
  a quinone + succinate = fumarate + a quinol
- FumC, Fumarase hydratase, class II (COG0114; EC 4.2.1.2): MED152_RS02705 (WP_015480317.1, 466 aa)
  (S)-malate = fumarate + H2O
- Mdh, Malate dehydrogenase (COG0039; EC 1.1.1.37): MED152_RS11960 (WP_015482150.1, 308 aa)
  (S)-malate + NAD(+) = oxaloacetate + NADH + H(+)
Not found in this genome: AcnB (COG1049), Icd (COG0538), TtdA (COG1951), FumA (COG1838), AllD (COG2055)
